Ascorbate and aldarate metabolism in Citrobacter murliniae
Subsystem of 67829.4 (emmamglass/ProbioticsAndWomensHealth), a genome-scale metabolic model of Citrobacter murliniae. It holds 10 reactions and 20 genes.
The model file names no subsystems; reactions are grouped by the subsystem or pathway that their identifiers have in BiGG, VMH, KEGG or MetaCyc, so a group may be only a fragment of its pathway.
Identifiers like cpot:FOB25_23225 are KEGG genes, often of other species, which seem to stand in for this genome's matching genes.

1. D-galactarate hydro-lyase (rxn32599_c), EC 4.2.1.42
   D-Mucic acid -> H2O + 5-Dehydro-4-deoxy-D-glucarate  (cytosol)
   Genes: cpot:FOB25_23225 or cwe:CO701_00830

2. D-Glucarate hydro-lyase (rxn01989_c), EC 4.2.1.40
   D-Glucarate <-> 5-Dehydro-4-deoxy-D-glucarate + H2O  (cytosol)
   Genes: klw:DA718_05760 or nei:BG910_09865

3. 5-Dehydro-4-deoxy-D-glucarate tartronate-semialdehyde-lyase (rxn01990_c), EC 4.1.2.20
   5-Dehydro-4-deoxy-D-glucarate <-> Tartronate semialdehyde + Pyruvate  (cytosol)
   Genes: cfd:CFNIH1_02860

4. rxn02346 (rxn02346_c), EC 4.1.2.20
   Pyruvate + Tartronate semialdehyde <-> 2-Dehydro-3-deoxy-D-glucarate  (cytosol)
   Genes: cfd:CFNIH1_02860

5. D-glucarate hydro-lyase (rxn07845_c), EC 4.2.1.40
   D-Glucarate <-> 2-Dehydro-3-deoxy-D-glucarate + H2O  (cytosol)
   Genes: klw:DA718_05760 or nei:BG910_09865

6. rxn07486 (rxn07486_c), EC 2.7.1.69
   L-Ascorbate + Protein N-pros-phosphohistidine <-> L-Ascorbate 6-phosphate + Protein histidine  (cytosol)
   Genes: cama:F384_12290 or ent:Ent638_2845 or cwe:CO701_19515 or sanc:SANR_1700 or cfd:CFNIH1_08605 or klw:DA718_26295 or bcir:C2I06_15950 or cama:F384_12280 or ppy:PPE_03460 or pih:UB51_09680

7. L-ascorbate 6-phosphate lactonase (rxn07492_c), EC 3.1.1.-
   L-Ascorbate 6-phosphate + H2O <-> 3-keto-L-gulonate-6-phosphate  (cytosol)
   Genes: cbra:A6J81_14545 or efs:EFS1_0953

8. L-Galactose:Nad+ 1-Oxidoreductase (rxn07490_c), EC 1.1.1.122, 1.1.1.316
   L-Galactose + NAD <-> L-Galactono-1,4-lactone + NADH + H+  (cytosol)
   Genes: abas:ACPOL_4023

9. L-Gulono-1,4-lactone lactonohydrolase (rxn32924_c), EC 3.1.1.17, 3.1.1.25
   L-Gulonolactone + H2O <-> Gulonate + H+  (cytosol)
   Genes: lyg:C1N55_02070

10. D-Glucuronolactone:NAD+ oxidoreductase (rxn02122_c), EC 1.2.1.3
   Glucurone + 2 H2O + NAD <-> NADH + 3 H+ + D-Glucarate  (cytosol)
   Genes: sld:T261_0279

Genes: klw:DA718_05760, nei:BG910_09865, cfd:CFNIH1_02860, cbra:A6J81_14545, efs:EFS1_0953, cpot:FOB25_23225, cwe:CO701_00830, cama:F384_12290, ent:Ent638_2845, cwe:CO701_19515, sanc:SANR_1700, cfd:CFNIH1_08605, klw:DA718_26295, bcir:C2I06_15950, cama:F384_12280, ppy:PPE_03460, pih:UB51_09680, abas:ACPOL_4023, lyg:C1N55_02070, sld:T261_0279